# Chromatin organisation > nucleosome remodeling > SWR1 chromatin remodeling complex > component SWC6

Organism: Erigeron canadensis
Source: MapMan bin assignment (PLAZA 5.0)

Genes assigned to this bin (1):
- ECA248G0403

Identifier: 12.4.4.3
Parent bin: Chromatin organisation > nucleosome remodeling > SWR1 chromatin remodeling complex
